Pathway: Bacterial secretion system - Escherichia coli BL21(DE3)
KEGG pathway ebe03070
Organism: Escherichia coli BL21(DE3) (Prokaryotes > Bacteria > Enterobacteria > Escherichia)
Genes are placed on KEGG's reference pathway by orthology. The organism may not use every step.
Class: Environmental Information Processing > Membrane transport

Genes
* tolC (B21_02857): TolC outer membrane channel, subunit of MacAB-TolC Macrolide Efflux Transport System, AcrAB-TolC multidrug efflux transport system, EmrAB-TolC multidrug efflux transport system, AcrEF-TolC multidrug efflux transport system, EmrKY-TolC putative multidrug efflux transport system, MdtABC-TolC multidrug efflux transport system, EntS-TolC Enterobactin Efflux Transport System, AcrAD-TolC multidrug efflux transport system and MdtEF-Tolc multidrug efflux transport system [K12340]
* pulD (B21_02788): pulD [K02453]
* gspD (B21_03127): gspD [K02453]
* yghF (B21_02789): yghF [K02452]
* gspC (B21_03126): gspC [K02452]
* pulF (B21_02786): pulF [K02455]
* gspF (B21_03129): gspF [K02455]
* pulG-3 (B21_02785): pulG-3 [K02456]
* gspG (B21_03130): gspG [K02456]
* pulG-2 (B21_02784): pulG-2 [K02457]
* gspH (B21_03131): gspH [K02457]
* pulG-1 (B21_02783): pulG-1 [K02458]
* gspI (B21_03132): gspI [K02458]
* pulJ (B21_02782): pulJ [K02459]
* gspJ (B21_03133): gspJ [K02459]
* pulK (B21_02781): pulK [K02460]
* gspK (B21_03134): gspK [K02460]
* yghE (B21_02780): YghE [K02461]
* gspL (B21_03135): gspL [K02461]
* yghD (B21_02778): predicted secretion pathway protein, M-type protein, membrane anchored [K02462]
* gspM (B21_03136): gspM [K02462]
* pulE (B21_02787): pulE [K02454; EC 7.4.2.8]
* gspE (B21_03128): gspE [K02454; EC 7.4.2.8]
* gspO (B21_03137): leader peptidase, integral membrane protein, subunit of GspC-O secreton complex [K02464; EC 3.4.23.43, 2.1.1.-]
* secD (B21_00360): secD, subunit of SecD-SecF-YajC-YidC Secretion Complex and Sec Protein Secretion Complex [K03072]
* secF (B21_00361): secF, subunit of SecD-SecF-YajC-YidC Secretion Complex and Sec Protein Secretion Complex [K03074]
* secE (B21_03810): secE, subunit of SecEGY-Secretion Complex and Sec Protein Secretion Complex [K03073]
* secG (B21_02991): secG, subunit of SecEGY-Secretion Complex and Sec Protein Secretion Complex [K03075]
* secY (B21_03102): SecY, subunit of SecEGY-Secretion Complex and Sec Protein Secretion Complex [K03076]
* yajC (B21_00359): yajC, subunit of SecD-SecF-YajC-YidC Secretion Complex and Sec Protein Secretion Complex [K03210]
* yidC (B21_03533): inner-membrane protein insertion factor, subunit of SecD-SecF-YajC-YidC Secretion Complex and Sec Protein Secretion Complex [K03217]
* secA (B21_00098): secA, subunit of Sec Protein Secretion Complex [K03070; EC 7.4.2.8]
* secM (B21_00097): secretion monitor that regulates SecA translation (General Secretory Pathway) [K13301]
* ftsY (B21_03266): SRP receptor, subunit of Signal Recognition Particle Protein Translocation System [K03110]
* secB (B21_03418): secB, subunit of Sec Protein Secretion Complex [K03071]
* ffh (B21_02463): protein component of the signal recognition particle (SRP), subunit of Signal Recognition Particle Protein Translocation System [K03106; EC 3.6.5.4]
* tatA (B21_03678): tatA, subunit of TatABCE protein export complex [K03116]
* tatB (B21_03679): tatB, subunit of TatABCE protein export complex [K03117]
* tatC (B21_03680): tatC, subunit of TatABCE protein export complex [K03118]
* tatE (B21_00585): tatE, subunit of TatABCE protein export complex [K03425]
